A KEGG organism pathway
Organism: Dipodomys merriami (Merriam's kangaroo rat) (Eukaryotes > Animals > Mammals > Rodents)
Genes are placed on KEGG's reference pathway by orthology. The organism may not use every step.
Only part of this genome's gene assignments is listed here.

## Interactions and regulation (reference wiring, genes placed by orthology)
- Key: -> activation, -| inhibition, => induced expression, =| repressed expression, --- binding, -+- dissociation, ..> indirect effect, -/- lost interaction, ... state change.
- Acetylcholine -> Chrm3
- Chrm3 -> 138837019 [GNAQ]
- 138837019 [GNAQ] -> Plcb2 group (Plcb2, Plcb1, Plcb4, 138806839 [PLCB], 138824260 [PLCB])
- Plcb2 group -> D-myo-Inositol 1,4,5-trisphosphate
- D-myo-Inositol 1,4,5-trisphosphate -> Itpr1/Itpr2/138816317 [ITPR1]
- Diacylglycerol -> Plcb2 group; Prkca/Prkcb/Prkcg
- Prkca/Prkcb/Prkcg -> Ezr (phosphorylation)
- Ezr --- Actg1/Actb
- Gast -> Cckbr
- Cckbr -> 138837019 [GNAQ]
- Calcium cation -> Calml5 group (Calml5, Calm2, Calm1, 138812888 [CALM])
- Calml5 group -> Camk2b group (Camk2b, Camk2g, Camk2d, Camk2a); Mylk2 group (Mylk2, Mylk3, Mylk4, Mylk)
- Sst -> Sstr2
- Sstr2 -> Gnai1/Gnai2/Gnai3
- Gnai1/Gnai2/Gnai3 -| Adcy1 group (Adcy1, Adcy2, Adcy3, Adcy4, Adcy5, Adcy6, Adcy7, Adcy8)
- Adcy1 group -> 3',5'-Cyclic AMP
- 3',5'-Cyclic AMP -> Prkaca/Prkacb
- 3',5'-Cyclic AMP -> Kcne2/Kcnq1; Kcnj1/Kcnj2/Kcnj10 (indirect effect)
- Prkaca/Prkacb -> Ezr (phosphorylation)
- Histamine -> Hrh2

## Genes
- Mylk2 (138817305): myosin-light-chain kinase [K00907; EC 2.7.11.18]
- Mylk3 (138820261): myosin-light-chain kinase [K00907; EC 2.7.11.18]
- Mylk4 (138828496): myosin-light-chain kinase [K00907; EC 2.7.11.18]
- Mylk (138832288): myosin-light-chain kinase [K00907; EC 2.7.11.18]
- 138811232: sodium/potassium-transporting ATPase subunit alpha [K01539; EC 7.2.2.13]
- Atp1a4 (138812240): sodium/potassium-transporting ATPase subunit alpha [K01539; EC 7.2.2.13]
- Atp1a2 (138812241): sodium/potassium-transporting ATPase subunit alpha [K01539; EC 7.2.2.13]
- 138813256: sodium/potassium-transporting ATPase subunit alpha [K01539; EC 7.2.2.13]
- Atp1a1 (138816580): sodium/potassium-transporting ATPase subunit alpha [K01539; EC 7.2.2.13]
- Atp1b2 (138813223): sodium/potassium-transporting ATPase subunit beta [K01540]
- Atp1b3 (138816037): sodium/potassium-transporting ATPase subunit beta [K01540]
- 138818182: sodium/potassium-transporting ATPase subunit beta [K01540]
- 138819688: sodium/potassium-transporting ATPase subunit beta [K01540]
- Atp1b4 (138839376): sodium/potassium-transporting ATPase subunit beta [K01540]
- Atp4a (138811080): H+/K+-exchanging ATPase subunit alpha [K01542; EC 7.2.2.19]
- 138817646: potassium-transporting ATPase subunit beta [K01543; EC 7.2.2.19]
- Calml5 (138806203): calmodulin-like protein 5 [K02183]
- 138812888: calmodulin-1 [K02183]
- Calm2 (138829260): calmodulin-2 isoform X1 [K02183]
- Calm1 (138831492): calmodulin-1 [K02183]
- Prkca (138807392): classical protein kinase C alpha type [K02677; EC 2.7.11.13]
- Chrm3 (138805681): muscarinic acetylcholine receptor M3 [K04131]
- Hrh2 (138837608): histamine receptor H2 [K04150]
- Cckbr (138836253): cholecystokinin B receptor [K04195]
- Sstr2 (138807505): somatostatin receptor 2 [K04218]
- Prkaca (138813751): protein kinase A [K04345; EC 2.7.11.11]
- Prkacb (138817048): protein kinase A [K04345; EC 2.7.11.11]
- Camk2b (138822037): calcium/calmodulin-dependent protein kinase (CaM kinase) II [K04515; EC 2.7.11.17]
- Camk2g (138825913): calcium/calmodulin-dependent protein kinase (CaM kinase) II [K04515; EC 2.7.11.17]
- Camk2d (138827004): calcium/calmodulin-dependent protein kinase (CaM kinase) II [K04515; EC 2.7.11.17]
- Camk2a (138837500): calcium/calmodulin-dependent protein kinase (CaM kinase) II [K04515; EC 2.7.11.17]
- Gnai1 (138809620): guanine nucleotide-binding protein G(i) subunit alpha [K04630]
- Gnai2 (138815926): guanine nucleotide-binding protein G(i) subunit alpha [K04630]
- Gnai3 (138816459): guanine nucleotide-binding protein G(i) subunit alpha [K04630]
- 138837019: guanine nucleotide-binding protein G(q) subunit alpha [K04634]
- Kcne2 (138832509): potassium voltage-gated channel Isk-related subfamily E member 2 [K04896]
- Kcnk2 (138841001): potassium channel subfamily K member 2 [K04913]
- Kcnk10 (138831195): potassium channel subfamily K member 10 [K04920]
- Kcnq1 (138818672): potassium voltage-gated channel KQT-like subfamily member 1 [K04926]
- 138816317: inositol 1,4,5-triphosphate receptor type 1 [K04958]
- Itpr1 (138824767): inositol 1,4,5-triphosphate receptor type 1 [K04958]
- Itpr2 (138819987): inositol 1,4,5-triphosphate receptor type 2 [K04959]
- Kcnj1 (138838884): potassium inwardly-rectifying channel subfamily J member 1 [K04995]
- Kcnj2 (138807418): potassium inwardly-rectifying channel subfamily J member 2 [K04996]
- Kcnj10 (138812245): potassium inwardly-rectifying channel subfamily J member 10 [K05003]
- Cftr (138809739): (RefSeq) cystic fibrosis transmembrane conductance regulator [K05031; EC 5.6.1.6]
- Sst (138831638): (RefSeq) somatostatin [K05237]
- Actg1 (138833242): actin beta/gamma 1 [K05692]
- Actb (138834776): actin beta/gamma 1 [K05692]
- Slc9a1 (138838244): (RefSeq) sodium/hydrogen exchanger 1 [K05742]
- 138806839: phosphatidylinositol phospholipase C, beta [K05858; EC 3.1.4.11]
- Plcb2 (138816201): phosphatidylinositol phospholipase C, beta [K05858; EC 3.1.4.11]
- Plcb1 (138816730): phosphatidylinositol phospholipase C, beta [K05858; EC 3.1.4.11]
- Plcb4 (138816731): phosphatidylinositol phospholipase C, beta [K05858; EC 3.1.4.11]
- 138824260: phosphatidylinositol phospholipase C, beta [K05858; EC 3.1.4.11]
- Ezr (138819135): ezrin [K08007]
- Adcy1 (138822054): adenylate cyclase 1 [K08041; EC 4.6.1.1]
- Adcy2 (138841473): adenylate cyclase 2 [K08042; EC 4.6.1.1]
- Adcy3 (138829092): adenylate cyclase 3 [K08043; EC 4.6.1.1]
- Adcy4 (138829563): adenylate cyclase 4 [K08044; EC 4.6.1.1]
- Adcy5 (138832291): adenylate cyclase 5 [K08045; EC 4.6.1.1]
- Adcy6 (138840188): adenylate cyclase 6 [K08046; EC 4.6.1.1]
- Adcy7 (138820266): adenylate cyclase 7 [K08047; EC 4.6.1.1]
- Adcy8 (138806009): adenylate cyclase 8 [K08048; EC 4.6.1.1]
- Gast (138830436): (RefSeq) gastrin [K13768]
- Slc4a2 (138809939): (RefSeq) anion exchange protein 2 isoform X1 [K13855]
- Slc9a4 (138804326): (RefSeq) sodium/hydrogen exchanger 4 [K13961]
- Slc26a7 (138805851): (RefSeq) anion exchange transporter isoform X1 [K13962]
- Ca2 (138805827): carbonic anhydrase 2 [K18245; EC 4.2.1.1]
- Prkcb (138815053): classical protein kinase C beta type [K19662; EC 2.7.11.13]
- Prkcg (138812658): classical protein kinase C gamma type [K19663; EC 2.7.11.13]

Name of this pathway: Gastric acid secretion - Dipodomys merriami (Merriam's kangaroo rat)
KEGG pathway dmer04971
Class: Organismal Systems > Digestive system

Gastric acid is a key factor in normal upper gastrointestinal functions, including protein digestion and calcium and iron absorption, as well as providing some protection against bacterial infections. The principal stimulants of acid secretion at the level of the parietal cell are histamine (paracrine), gastrin (hormonal), and acetycholine (ACh; neurocrine). Stimulation of acid secretion typically involves an initial elevation of intracellular calcium and cAMP, followed by activation of protein kinase cascades, which trigger the translocation of the proton pump, H+,K+-ATPase, from cytoplasmic tubulovesicles to the apical plasma membrane and thereby H+ secretion into the stomach lumen.
